Organism: Oceanites oceanicus. Proteins placed by automatic annotation (unreviewed entries).

Sub-pathway: protein N(6)-(lipoyl)lysine from lipoate
Step 2 of 2: lipoyl amidotransferase (EC 2.3.1.200). Genes: Lipt1 (OCEOCE_R01253, A0A7K8ULP6)
  N(6)-[(R)-lipoyl]-L-lysyl-[glycine-cleavage complex H protein] + L-lysyl-[lipoyl-carrier protein] = L-lysyl-[glycine-cleavage complex H protein] + N(6)-[(R)-lipoyl]-L-lysyl-[lipoyl-carrier protein] [RHEA:16413]
  (R)-lipoyl-5'-AMP + L-lysyl-[lipoyl-carrier protein] = N(6)-[(R)-lipoyl]-L-lysyl-[lipoyl-carrier protein] + AMP + 2 H(+) [RHEA:20473]

Pathway: protein lipoylation via exogenous pathway (protein modification) in Oceanites oceanicus.
